A KEGG organism pathway
Organism: Novosphingobium decolorationis (Prokaryotes > Bacteria > Alphaproteobacteria > Novosphingobium)
Genes are placed on KEGG's reference pathway by orthology. The organism may not use every step.
Only part of this genome's gene assignments is listed here.

Reactions:
* Succinate + Quinone => Fumarate + Hydroquinone. Quinone + Succinate <=> Hydroquinone + Fumarate (R02164, EC 1.3.5.1). Catalysed by succinate dehydrogenase flavoprotein subunit: HT578_20925; succinate dehydrogenase iron-sulfur subunit: HT578_00795; succinate dehydrogenase cytochrome b subunit: sdhC (HT578_20915); succinate dehydrogenase membrane anchor subunit: sdhD (HT578_20920).
* Ubiquinone + NADH + H+ => Ubiquinol + NAD+. Ubiquinone + NADH + H+ + 4 H+ <=> Ubiquinol + NAD+ + 4 H+ (R11945, EC 7.1.1.2). Catalysed by NADH-quinone oxidoreductase subunit A: ndhC (HT578_02980); NADH-quinone oxidoreductase subunit B: HT578_02975; NADH-quinone oxidoreductase subunit C: HT578_02970; NADH-quinone oxidoreductase subunit D: HT578_02965; NADH-quinone oxidoreductase subunit E: nuoE (HT578_02950); NADH-quinone oxidoreductase subunit F: nuoF (HT578_02945); NADH-quinone oxidoreductase subunit G: HT578_02940; NADH-quinone oxidoreductase subunit H: nuoH (HT578_02935); NADH-quinone oxidoreductase subunit I: nuoI (HT578_02930); NADH-quinone oxidoreductase subunit J: HT578_02925; NADH-quinone oxidoreductase subunit K: nuoK (HT578_02920); NADH-quinone oxidoreductase subunit L: nuoL (HT578_02915); NADH-quinone oxidoreductase subunit M: HT578_02910; NADH-quinone oxidoreductase subunit N: nuoN (HT578_02905).

Other genes on the map:
* ccoN (HT578_13700): cytochrome-c oxidase, cbb3-type subunit I [K00404; EC 7.1.1.9]
* ccoO (HT578_13705): cytochrome c oxidase cbb3-type subunit II [K00405]
* ccoP (HT578_13715): cytochrome c oxidase cbb3-type subunit III [K00406]
* petA (HT578_15310): ubiquinol-cytochrome c reductase iron-sulfur subunit [K00411; EC 7.1.1.8]
* cydX (HT578_13770): cytochrome bd-I oxidase subunit CydX [K00424; EC 7.1.1.7]
* HT578_13760: cytochrome ubiquinol oxidase subunit I [K00425; EC 7.1.1.7]
* cydB (HT578_13765): cytochrome d ubiquinol oxidase subunit II [K00426; EC 7.1.1.7]
* HT578_18860: RNA degradosome polyphosphate kinase [K00937; EC 2.7.4.1]
* ppa (HT578_15250): inorganic diphosphatase [K01507; EC 3.6.1.1]
* HT578_21250: F0F1 ATP synthase subunit A [K02108]
* HT578_21255: F0F1 ATP synthase subunit C [K02110]
* HT578_03205: F0F1 ATP synthase subunit alpha [K02111; EC 7.1.2.2, 7.2.2.1]
* atpD (HT578_03215): F0F1 ATP synthase subunit beta [K02112; EC 7.1.2.2, 7.2.2.1]
* HT578_03210: F0F1 ATP synthase subunit gamma [K02115]
* HT578_11815: protoheme IX farnesyltransferase [K02257; EC 2.5.1.141]
* HT578_13055: COX15/CtaA family protein [K02259; EC 1.17.99.9]
* ctaD (HT578_11820): cytochrome c oxidase subunit I [K02274; EC 7.1.1.9]
* coxB (HT578_11825): cytochrome c oxidase subunit II [K02275; EC 7.1.1.9]
* HT578_11800: cytochrome c oxidase subunit 3 [K02276; EC 7.1.1.9]
* cyoA (HT578_07815): ubiquinol oxidase subunit II [K02297; EC 7.1.1.3]
* cyoB (HT578_07820): cytochrome o ubiquinol oxidase subunit I [K02298; EC 7.1.1.3]
* cyoC (HT578_07825): cytochrome o ubiquinol oxidase subunit III [K02299]
* cyoD (HT578_07830): cytochrome o ubiquinol oxidase subunit IV [K02300]
* HT578_02160: cytochrome c family protein [K08738]

The pathway described above: Oxidative phosphorylation - Novosphingobium decolorationis
KEGG pathway ndr00190
Class: Metabolism > Energy metabolism

Modules complete in this genome:
* Cytochrome c oxidase, cbb3-type (M00156)
* Cytochrome bd ubiquinol oxidase (M00153)
* NADH:quinone oxidoreductase, prokaryotes (M00144)
* Succinate dehydrogenase, prokaryotes (M00149)
* Cytochrome bc1 complex respiratory unit (M00151)
* Cytochrome c oxidase, prokaryotes (M00155)
* Cytochrome o ubiquinol oxidase (M00417)
* F-type ATPase, prokaryotes and chloroplasts (M00157)
